Organism: Actinotalea ferrariae CF5-4. Proteins placed by automatic annotation (unreviewed entries).

Member: UDP-glucose--hexose-1-phosphate uridylyltransferase (EC 2.7.7.12). Genes: N866_02575 (A0A021VPU9)
  alpha-D-galactose 1-phosphate + UDP-alpha-D-glucose = alpha-D-glucose 1-phosphate + UDP-alpha-D-galactose [RHEA:13989]
Member: UDP-glucose 4-epimerase (EC 5.1.3.2). Genes: N866_12610 (A0A021VT66)
  UDP-alpha-D-glucose = UDP-alpha-D-galactose [RHEA:22168]

Pathway: galactose metabolism (carbohydrate metabolism) in Actinotalea ferrariae CF5-4.
